AGORA2 Acetivibrio ethanolgignens ACET 33324: genome-scale metabolic model of Acetivibrio ethanolgignens ACET 33324 (version 2.01)
AGORA2 reconstructs the metabolism of human-associated microbes: drafts from KBase/ModelSEED refined with the DEMETER pipeline (Heinken et al. 2023, PMID 36658342).

The model has 996 reactions, 922 metabolites and 588 genes. Metabolites by compartment: cytosol 804, extracellular space 118.

Subsystems (reactions, genes):
- Glycerophospholipid metabolism: 145, 13
- Exchange/demand reaction: 129, 112
- Transport, extracellular: 125, 102
- Fatty acid synthesis: 76, 6
- Nucleotide interconversion: 48, 29
- Cell wall biosynthesis: 36, 22
- Glycolysis/gluconeogenesis: 30, 20
- Pyrimidine synthesis: 22, 17
- Starch and sucrose metabolism: 21, 11
- Valine, leucine, and isoleucine metabolism: 19, 9
- Peptide metabolism: 18, 4
- Folate metabolism: 18, 10
- Vitamin B12 metabolism: 17, 10
- Aminosugar metabolism: 15, 17
- Reactions with no subsystem: 15, 14
- Terpenoid backbone biosynthesis: 14, 10
- Methionine and cysteine metabolism: 13, 12
- Ubiquinone and other terpenoid-quinone biosynthesis: 13, 0
- Pyrimidine catabolism: 13, 6
- Pyruvate metabolism: 12, 19
- Purine catabolism: 11, 12
- Purine synthesis: 11, 9
- Glycine, serine, alanine, and threonine metabolism: 11, 12
- Histidine metabolism: 11, 11
- Phenylalanine metabolism: 11, 14
- Pentose phosphate pathway: 11, 13
- NAD metabolism: 11, 8
- Arginine and proline metabolism: 10, 13
- Citric acid cycle: 10, 9
- CoA synthesis: 8, 6
- Alanine and aspartate metabolism: 7, 7
- Fructose and mannose metabolism: 7, 5
- Lysine metabolism: 5, 4
- Vitamin B6 metabolism: 5, 6
- Galactose metabolism: 5, 7
- Glutamate metabolism: 5, 6
- Nucleotide salvage pathway: 4, 3
- Cholesterol metabolism: 4, 4
- Vitamin B2 metabolism: 4, 5
- Plant polysaccharide degradation: 4, 2
- Beta-alanine metabolism: 3, 1
- Urea cycle: 3, 3
- Biotin metabolism: 3, 5
- Glyoxylate and dicarboxylate metabolism: 3, 5
- Propanoate metabolism: 3, 5
- Tyrosine metabolism: 3, 4
- Fatty acid oxidation: 2, 3
- Glutathione metabolism: 2, 4
- Nucleotide sugar metabolism: 2, 2
- Unassigned: 2, 3
- Pentose and glucuronate interconversions: 2, 2
- ROS detoxification: 2, 3
- Thiamine metabolism: 2, 5
- Ascorbate and aldarate metabolism: 1, 1
- Heme synthesis: 1, 1
- tRNA Charging: 1, 1
- Tetrahydrobiopterin metabolism: 1, 1
- Miscellaneous: 1, 0
- Inositol phosphate metabolism: 1, 2
- Oxidative phosphorylation: 1, 1
- Selenoamino acid metabolism: 1, 1
- Lipopolysaccharide biosynthesis: 1, 1
- Sulfur metabolism: 1, 2